Organism: Avibacterium avium. Proteins placed by automatic annotation (unreviewed entries).

Sub-pathway: D-ribose 5-phosphate from D-ribulose 5-phosphate (non-oxidative stage)
Step 1 of 1: ribose-5-phosphate isomerase (EC 5.3.1.6). Genes: rpiA (NCTC11297_01956, A0A379AT61)
  aldehydo-D-ribose 5-phosphate = D-ribulose 5-phosphate [RHEA:14657]

Sub-pathway: D-glyceraldehyde 3-phosphate and beta-D-fructose 6-phosphate from D-ribose 5-phosphate and D-xylulose 5-phosphate (non-oxidative stage)
Step 2 of 3: transaldolase (EC 2.2.1.2). Genes: talA (NCTC11297_00460, A0A379APZ7)
  D-sedoheptulose 7-phosphate + D-glyceraldehyde 3-phosphate = D-erythrose 4-phosphate + beta-D-fructose 6-phosphate [RHEA:17053]

Sub-pathway: D-ribulose 5-phosphate from D-glucose 6-phosphate (oxidative stage)
Step 1 of 3: glucose-6-phosphate dehydrogenase (NADP(+)) (EC 1.1.1.49); glucose-6-phosphate dehydrogenase [NAD(P)(+)] (EC 1.1.1.363). Genes: zwf (NCTC11297_00584, A0A379APE3)
  D-glucose 6-phosphate + NADP(+) = 6-phospho-D-glucono-1,5-lactone + NADPH + H(+) [RHEA:15841]
Step 2 of 3: 6-phosphogluconolactonase (EC 3.1.1.31). Genes: pgl (NCTC11297_00585, A0A379APE2)
  6-phospho-D-glucono-1,5-lactone + H2O = 6-phospho-D-gluconate + H(+) [RHEA:12556]
Step 3 of 3: phosphogluconate dehydrogenase (NADP(+)-dependent, decarboxylating) (EC 1.1.1.44). Genes: gnd (NCTC11297_00588, A0A379AQI3)
  6-phospho-D-gluconate + NADP(+) = D-ribulose 5-phosphate + CO2 + NADPH [RHEA:10116]

Pathway: pentose phosphate pathway (carbohydrate degradation) in Avibacterium avium.
